Histidine metabolism - Gilvimarinus japonicus
KEGG pathway gjp00340
Organism: Gilvimarinus japonicus (Prokaryotes > Bacteria > other Gammaproteobacteria > Gilvimarinus)
The steps and any description are KEGG's general ones. This genome's genes are matched to them by orthology.
Only part of this genome's gene assignments is listed here.
Class: Metabolism > Amino acid metabolism

[Histidine biosynthesis, PRPP => histidine (module M00026, complete in this genome)]
(1) 5-Phospho-alpha-D-ribose 1-diphosphate <=> 1-(5-Phospho-D-ribosyl)-ATP. 1-(5-Phospho-D-ribosyl)-ATP + Diphosphate <=> ATP + 5-Phospho-alpha-D-ribose 1-diphosphate (R01071, EC 2.4.2.17). Catalysed by ATP phosphoribosyltransferase: hisG (R50076_07890).
(2) 1-(5-Phospho-D-ribosyl)-ATP => Phosphoribosyl-AMP. Reaction R04035.
(3) Phosphoribosyl-AMP => 5-(5-Phospho-D-ribosylaminoformimino)-1-(5-phosphoribosyl)-imidazole-4-carboxamide. Phosphoribosyl-AMP + H2O <=> 5-(5-Phospho-D-ribosylaminoformimino)-1-(5-phosphoribosyl)-imidazole-4-carboxamide (R04037, EC 3.5.4.19). Catalysed by phosphoribosyl-AMP cyclohydrolase: hisI (R50076_04430).
(4) 5-(5-Phospho-D-ribosylaminoformimino)-1-(5-phosphoribosyl)-imidazole-4-carboxamide <=> N-(5'-Phospho-D-1'-ribulosylformimino)-5-amino-1-(5''-phospho-D-ribosyl)-4-imidazolecarboxamide (R04640, EC 5.3.1.16). Catalysed by phosphoribosylformimino-5-aminoimidazole carboxamide ribotide isomerase: hisA (R50076_33000).
(5) N-(5'-Phospho-D-1'-ribulosylformimino)-5-amino-1-(5''-phospho-D-ribosyl)-4-imidazolecarboxamide => D-erythro-1-(Imidazol-4-yl)glycerol 3-phosphate. N-(5'-Phospho-D-1'-ribulosylformimino)-5-amino-1-(5''-phospho-D-ribosyl)-4-imidazolecarboxamide + L-Glutamine <=> D-erythro-1-(Imidazol-4-yl)glycerol 3-phosphate + 1-(5'-Phosphoribosyl)-5-amino-4-imidazolecarboxamide + L-Glutamate (R04558, EC 4.3.2.10). Catalysed by imidazole glycerol-phosphate synthase subunit HisF: hisF (R50076_33010); imidazole glycerol-phosphate synthase subunit HisH: hisH (R50076_32990).
(6) D-erythro-1-(Imidazol-4-yl)glycerol 3-phosphate => 3-(Imidazol-4-yl)-2-oxopropyl phosphate. D-erythro-1-(Imidazol-4-yl)glycerol 3-phosphate <=> 3-(Imidazol-4-yl)-2-oxopropyl phosphate + H2O (R03457, EC 4.2.1.19). Catalysed by imidazoleglycerol-phosphate dehydratase: hisB (R50076_32980).
(7) 3-(Imidazol-4-yl)-2-oxopropyl phosphate <=> L-Histidinol phosphate. L-Histidinol phosphate + 2-Oxoglutarate <=> 3-(Imidazol-4-yl)-2-oxopropyl phosphate + L-Glutamate (R03243, EC 2.6.1.9). Catalysed by histidinol-phosphate aminotransferase: hisC (R50076_26830).
(8) L-Histidinol phosphate => L-Histidinol. Reaction R03013.
(9) L-Histidinol => L-Histidinal. L-Histidinol + NAD+ <=> L-Histidinal + NADH + H+ (R03012, EC 1.1.1.23). Catalysed by histidinol dehydrogenase: hisD (R50076_07900).
(10) L-Histidinal => L-Histidine. L-Histidinal + H2O + NAD+ <=> L-Histidine + NADH + H+ (R01163, EC 1.1.1.23). Catalysed by histidinol dehydrogenase: hisD.

[Further reactions]
L-Glutamate + L-Cysteine => gamma-L-Glutamyl-L-cysteine. ATP + L-Glutamate + L-Cysteine <=> ADP + Orthophosphate + gamma-L-Glutamyl-L-cysteine (R00894, EC 6.3.2.2). Catalysed by glutamate---cysteine ligase: gshA (R50076_34750).
L-Histidine => Hercynine. L-Histidine + 3 S-Adenosyl-L-methionine + H+ <=> Hercynine + 3 S-Adenosyl-L-homocysteine (R01169, EC 2.1.1.44). Catalysed by L-histidine Nalpha-methyltransferase: egtD (R50076_16100).

[Modules complete in this genome]
Histidine biosynthesis, PRPP => histidine (M00026)
